Asparagine biosynthesis in Thermobaculum terrenum ATCC BAA-798

Genome GCF_000025005.1 (Chloroflexota); 1 of 2 orthologous groups present.

- AsnB, Asparagine synthetase B (glutamine-hydrolyzing) (COG0367; EC 6.3.5.4): TTER_RS05870 (WP_012875097.1, 659 aa), TTER_RS14195 (WP_012876740.1, 662 aa), TTER_RS14205 (WP_241215264.1, 680 aa)
Not found in this genome: AsnA (COG2502)
